Pathway: Histidine metabolism - Trifolium pratense (red clover)
KEGG pathway tpra00340
Organism: Trifolium pratense (red clover) (Eukaryotes > Plants > Eudicots > Pea family)
The steps and any description are KEGG's general ones. This genome's genes are matched to them by orthology.
Class: Metabolism > Amino acid metabolism

Histidine biosynthesis, PRPP => histidine (module M00026, complete in this genome):
Step 1: 5-Phospho-alpha-D-ribose 1-diphosphate <=> 1-(5-Phospho-D-ribosyl)-ATP. 1-(5-Phospho-D-ribosyl)-ATP + Diphosphate <=> ATP + 5-Phospho-alpha-D-ribose 1-diphosphate (R01071, EC 2.4.2.17). Catalysed by ATP phosphoribosyltransferase: 123906930.
Step 2: 1-(5-Phospho-D-ribosyl)-ATP => Phosphoribosyl-AMP. 1-(5-Phospho-D-ribosyl)-ATP + H2O <=> Phosphoribosyl-AMP + Diphosphate (R04035, EC 3.6.1.31). Catalysed by phosphoribosyl-AMP cyclohydrolase / phosphoribosyl-ATP pyrophosphohydrolase: 123892604.
Step 3: Phosphoribosyl-AMP => 5-(5-Phospho-D-ribosylaminoformimino)-1-(5-phosphoribosyl)-imidazole-4-carboxamide. Phosphoribosyl-AMP + H2O <=> 5-(5-Phospho-D-ribosylaminoformimino)-1-(5-phosphoribosyl)-imidazole-4-carboxamide (R04037, EC 3.5.4.19). Catalysed by phosphoribosyl-AMP cyclohydrolase / phosphoribosyl-ATP pyrophosphohydrolase: 123892604.
Step 4: 5-(5-Phospho-D-ribosylaminoformimino)-1-(5-phosphoribosyl)-imidazole-4-carboxamide <=> N-(5'-Phospho-D-1'-ribulosylformimino)-5-amino-1-(5''-phospho-D-ribosyl)-4-imidazolecarboxamide (R04640, EC 5.3.1.16). Catalysed by phosphoribosylformimino-5-aminoimidazole carboxamide ribotide isomerase: 123899391.
Step 5: N-(5'-Phospho-D-1'-ribulosylformimino)-5-amino-1-(5''-phospho-D-ribosyl)-4-imidazolecarboxamide => D-erythro-1-(Imidazol-4-yl)glycerol 3-phosphate. N-(5'-Phospho-D-1'-ribulosylformimino)-5-amino-1-(5''-phospho-D-ribosyl)-4-imidazolecarboxamide + L-Glutamine <=> D-erythro-1-(Imidazol-4-yl)glycerol 3-phosphate + 1-(5'-Phosphoribosyl)-5-amino-4-imidazolecarboxamide + L-Glutamate (R04558, EC 4.3.2.10). Catalysed by imidazole glycerol-phosphate synthase: 123907347, 123914426.
Step 6: D-erythro-1-(Imidazol-4-yl)glycerol 3-phosphate => 3-(Imidazol-4-yl)-2-oxopropyl phosphate. D-erythro-1-(Imidazol-4-yl)glycerol 3-phosphate <=> 3-(Imidazol-4-yl)-2-oxopropyl phosphate + H2O (R03457, EC 4.2.1.19). Catalysed by imidazoleglycerol-phosphate dehydratase: 123883254, 123897145.
Step 7: 3-(Imidazol-4-yl)-2-oxopropyl phosphate <=> L-Histidinol phosphate. L-Histidinol phosphate + 2-Oxoglutarate <=> 3-(Imidazol-4-yl)-2-oxopropyl phosphate + L-Glutamate (R03243, EC 2.6.1.9). Catalysed by histidinol-phosphate aminotransferase: 123907135.
Step 8: L-Histidinol phosphate => L-Histidinol. L-Histidinol phosphate + H2O <=> L-Histidinol + Orthophosphate (R03013, EC 3.1.3.15). Catalysed by inositol-phosphate phosphatase / L-galactose 1-phosphate phosphatase / histidinol-phosphatase: 123899510.
Step 9: L-Histidinol => L-Histidinal. L-Histidinol + NAD+ <=> L-Histidinal + NADH + H+ (R03012, EC 1.1.1.23). Catalysed by histidinol dehydrogenase: 123896805.
Step 10: L-Histidinal => L-Histidine. L-Histidinal + H2O + NAD+ <=> L-Histidine + NADH + H+ (R01163, EC 1.1.1.23). Catalysed by histidinol dehydrogenase: 123896805.

Further reactions:
L-Glutamate + L-Cysteine => gamma-L-Glutamyl-L-cysteine. ATP + L-Glutamate + L-Cysteine <=> ADP + Orthophosphate + gamma-L-Glutamyl-L-cysteine (R00894, EC 6.3.2.2). Catalysed by glutamate---cysteine ligase: 123908346, 123915953.
Imidazole-4-acetaldehyde => Imidazole-4-acetate. Imidazole-4-acetaldehyde + NAD+ + H2O <=> Imidazole-4-acetate + NADH + H+ (R04065, EC 1.2.1.3). Catalysed by aldehyde dehydrogenase (NAD+): 123883149, 123894019, 123898402, 123903921, 123903922, 123903987, 123903988, 123916101, 123918644, 123920360, 123920658, 123921069; aldehyde dehydrogenase family 7 member A1: 123884286, 123884287.
Carnosine => beta-Alanyl-N(pi)-methyl-L-histidine. S-Adenosyl-L-methionine + Carnosine <=> S-Adenosyl-L-homocysteine + beta-Alanyl-N(pi)-methyl-L-histidine (R02144, EC 2.1.1.22). Catalysed by carnosine N-methyltransferase: 123911182.

Modules complete in this genome:
Histidine biosynthesis, PRPP => histidine (M00026)
